One subsystem of Proqueforti (Penicillium-GEMs), a genome-scale metabolic model of Penicillium roqueforti: 3 reactions and 1 gene.
The model file names no subsystems; reactions are grouped by the subsystem or pathway that their identifiers have in BiGG, VMH, KEGG or MetaCyc, so a group may be only a fragment of its pathway.

1. no name RXN-16208
   NAD(P)H + H+ + gliotoxin <=> dithiolgliotoxin + NAD(P)+  (CCO-CYTOSOL)
   Genes: unknown gene

2. no name ENZRXN-23429
   dithiolgliotoxin + S-adenosyl-L-methionine => S-adenosyl-L-homocysteine + mono(methylthio)gliotoxin + H+  (CCO-CYTOSOL)
   Genes: PROQFM164_S02g001869

3. no name ENZRXN-23430
   mono(methylthio)gliotoxin + S-adenosyl-L-methionine => bis(methylthio)gliotoxin + H+ + S-adenosyl-L-homocysteine  (CCO-CYTOSOL)
   Genes: PROQFM164_S02g001869

Subsystem: gliotoxin inactivation